Starch and sucrose metabolism - Mycolicibacterium poriferae
KEGG pathway mpof00500
Organism: Mycolicibacterium poriferae (Prokaryotes > Bacteria > Actinomycetota > Mycolicibacterium)
Genes are placed on KEGG's reference pathway by orthology. The organism may not use every step.
Class: Metabolism > Carbohydrate metabolism

[Glycogen biosynthesis, glucose-1P => glycogen/starch (module M00854, complete in this genome)]
(1) D-Glucose 1-phosphate => UDP-glucose. UTP + D-Glucose 1-phosphate <=> Diphosphate + UDP-glucose (R00289, EC 2.7.7.9). Catalysed by UTP--glucose-1-phosphate uridylyltransferase: galU (MPOR_49670).
(2) UDP-glucose => Amylose. UDP-glucose + Amylose <=> UDP + Amylose (R00292, EC 2.4.1.11). Catalysed by glycogen synthase: MPOR_24280.
(3) From the substrate of step 1: D-Glucose 1-phosphate => ADP-glucose. ATP + D-Glucose 1-phosphate <=> Diphosphate + ADP-glucose (R00948, EC 2.7.7.27). Catalysed by glucose-1-phosphate adenylyltransferase: glgC (MPOR_45660).
(4) ADP-glucose => Amylose. Reaction R02421. No gene is listed for this step.
(5) Amylose <=> Starch (R02110, EC 2.4.1.18). Catalysed by 1,4-alpha-glucan branching enzyme: glgB (MPOR_44000); 1,4-alpha-glucan branching enzyme: MPOR_24290.

[Trehalose biosynthesis, D-glucose-1P => trehalose (module M00565, partly present)]
(1) D-Glucose 1-phosphate => ADP-glucose. Reaction R00948 (glgC), as in step 3 of module M00854.
(2) ADP-glucose => Amylose. Reaction R02421. No gene is listed for this step.
(3) Amylose => Starch. Reaction R02110 (glgB, MPOR_24290), as in step 5 of module M00854.
(4) Starch => Maltodextrin. Starch + n H2O <=> (n+1) Maltodextrin (R11261, EC 3.2.1.68). Catalysed by isoamylase: glgX_1 (MPOR_03300), glgX_2 (MPOR_30960).
(5) Maltodextrin <=> 1-alpha-D-[(1->4)-alpha-D-Glucosyl](n-1)-alpha-D-glucopyranoside (R01824, EC 5.4.99.15). Catalysed by (1->4)-alpha-D-glucan 1-alpha-D-glucosylmutase: treY (MPOR_30950).
(6) 1-alpha-D-[(1->4)-alpha-D-Glucosyl](n-1)-alpha-D-glucopyranoside => alpha,alpha-Trehalose. 1-alpha-D-[(1->4)-alpha-D-Glucosyl](n-1)-alpha-D-glucopyranoside + H2O <=> alpha,alpha-Trehalose + Maltodextrin (R11256, EC 3.2.1.141). Catalysed by maltooligosyltrehalose trehalohydrolase: treZ (MPOR_30940).

[Glycogen degradation, glycogen => glucose-6P (module M00855, partly present)]
(1) Starch => D-Glucose 1-phosphate. Starch + Orthophosphate <=> Amylose + D-Glucose 1-phosphate (R02111, EC 2.4.1.1). Catalysed by glycogen phosphorylase: MPOR_14800, MPOR_43980; 4-alpha-glucanotransferase: malQ (MPOR_33140).
(2) D-Glucose 1-phosphate <=> D-Glucose 6-phosphate (R08639, EC 5.4.2.2). Catalysed by phosphoglucomutase: pgm (MPOR_22700).

[Further reactions]
D-Glucose => D-Glucose 6-phosphate. ATP + D-Glucose <=> ADP + D-Glucose 6-phosphate (R00299, EC 2.7.1.2). Catalysed by glucokinase: MPOR_15270.
alpha,alpha-Trehalose => D-Glucose. alpha,alpha-Trehalose + H2O <=> 2 D-Glucose (R00010, EC 3.2.1.28). Catalysed by alpha,alpha-trehalase: MPOR_21750; alpha,alpha-trehalase: MPOR_40580.
D-Glucose 6-phosphate <=> D-Fructose 6-phosphate (R00771, EC 5.3.1.9). Catalysed by glucose-6-phosphate isomerase: pgi (MPOR_50070).
UDP-glucose + D-Glucose 6-phosphate => alpha,alpha'-Trehalose 6-phosphate. UDP-glucose + alpha-D-Glucose 6-phosphate <=> UDP + alpha,alpha'-Trehalose 6-phosphate (R02737, EC 2.4.1.15). Catalysed by trehalose 6-phosphate synthase: otsA (MPOR_52930).
alpha,alpha'-Trehalose 6-phosphate => alpha,alpha-Trehalose. alpha,alpha'-Trehalose 6-phosphate + H2O <=> alpha,alpha-Trehalose + Orthophosphate (R02778, EC 3.1.3.12). Catalysed by trehalose 6-phosphate phosphatase: otsB (MPOR_54060).
D-Glucose 1-phosphate + ADP-glucose => alpha-Maltose 1-phosphate. ADP-glucose + D-Glucose 1-phosphate <=> ADP + alpha-Maltose 1-phosphate (R11530, EC 2.4.1.342). Catalysed by alpha-maltose-1-phosphate synthase: MPOR_45670.
alpha-Maltose 1-phosphate => Amylose. alpha-Maltose 1-phosphate + Amylose(n) <=> Orthophosphate + Amylose(n+2) (R09994, EC 2.4.99.16). Catalysed by starch synthase (maltosyl-transferring): glgE (MPOR_43990).
Cellobiose => D-Glucose. Cellobiose + H2O <=> 2 D-Glucose (R00306, EC 3.2.1.21). Catalysed by beta-glucosidase: MPOR_08660.
Cellulose => Cellodextrin. Cellulose + H2O <=> Cellulose + Cellodextrin (R11307, EC 3.2.1.4). Catalysed by endoglucanase: MPOR_04370, MPOR_19760.
Cellodextrin => Cellobiose + D-Glucose. Cellodextrin + (n-2) H2O <=> (n-2) D-Glucose + Cellobiose (R02887, EC 3.2.1.21). Catalysed by beta-glucosidase: MPOR_08660.
Cellodextrin <=> Cellobiose (R11308, EC 3.2.1.4). Catalysed by endoglucanase: MPOR_04370, MPOR_19760.
Starch <=> Dextrin + Maltose (R02112, EC 3.2.1.1, 3.2.1.133). Catalysed by cyclomaltodextrinase / maltogenic alpha-amylase / neopullulanase: MPOR_34030; maltose alpha-D-glucosyltransferase / alpha-amylase: treS (MPOR_03320).
Maltose => D-Glucose. Maltose + H2O <=> 2 D-Glucose (R00028, EC 3.2.1.20). Catalysed by alpha-glucosidase: malZ (MPOR_28520).
Maltose <=> alpha,alpha-Trehalose (R01557, EC 5.4.99.16). Catalysed by maltose alpha-D-glucosyltransferase / alpha-amylase: treS.
Maltose => D-Glucose + Amylose. Amylose + n D-Glucose <=> n Maltose (R05196, EC 2.4.1.25). Catalysed by 4-alpha-glucanotransferase: malQ.
Maltose => alpha-Maltose 1-phosphate. ATP + Maltose <=> ADP + alpha-Maltose 1-phosphate (R09945, EC 2.7.1.175). Catalysed by maltokinase: mak (MPOR_03310).
Cyclomaltodextrin => Maltodextrin. Cyclomaltodextrin + H2O <=> Maltodextrin (R03122, EC 3.2.1.54). Catalysed by cyclomaltodextrinase / maltogenic alpha-amylase / neopullulanase: MPOR_34030.
Maltodextrin => Maltose. Maltodextrin + H2O <=> Maltose (R11262, EC 3.2.1.1, 3.2.1.133). Catalysed by cyclomaltodextrinase / maltogenic alpha-amylase / neopullulanase: MPOR_34030; maltose alpha-D-glucosyltransferase / alpha-amylase: treS.
Sucrose => D-Glucose + D-Fructose. Sucrose + H2O <=> D-Fructose + D-Glucose (R00801, EC 3.2.1.20). Catalysed by alpha-glucosidase: malZ.
D-Fructose => D-Fructose 6-phosphate. ATP + D-Fructose <=> ADP + D-Fructose 6-phosphate (R00760, EC 2.7.1.4). Catalysed by fructokinase: MPOR_50340.
beta-D-Glucoside => D-Glucose. beta-D-Glucoside + H2O <=> D-Glucose + ROH (R03527, EC 3.2.1.21). Catalysed by beta-glucosidase: MPOR_08660.

[Modules complete in this genome]
Glycogen biosynthesis, glucose-1P => glycogen/starch (M00854)
